# Protein biosynthesis > organelle translation machineries > translation termination > RRF ribosome recycling factor

Organism: Arabidopsis thaliana
Source: MapMan bin assignment (Mercator4 X4, Ensembl Plants 39)

Genes assigned to this bin (1):
- AT3G01800 (Ribosome recycling factor)

Identifier: 17.6.5.3
Parent bin: Protein biosynthesis > organelle translation machineries > translation termination
